# Glycosaminoglycan biosynthesis - chondroitin sulfate / dermatan sulfate - Chiloscyllium punctatum (brownbanded bambooshark)
KEGG pathway cpun00532
Organism: Chiloscyllium punctatum (brownbanded bambooshark) (Eukaryotes > Animals > other Vertebrates > Cartilaginous fishes)
Genes are placed on KEGG's reference pathway by orthology. The organism may not use every step.
Class: Metabolism > Glycan biosynthesis and metabolism

[Glycosaminoglycan biosynthesis, chondroitin sulfate backbone (module M00058, complete in this genome)]
1) (Gal)2 (GlcA)1 (Xyl)1 (Ser)1 => (Gal)2 (GalNAc)1 (GlcA)1 (Xyl)1 (Ser)1. UDP-N-acetyl-D-galactosamine + G00157 <=> UDP + G00158 (R05929, EC 2.4.1.174). Catalysed by chondroitin sulfate N-acetylgalactosaminyltransferase 1/2: csgalnact2 (140484723), 140485619.
2) (Gal)2 (GalNAc)1 (GlcA)1 (Xyl)1 (Ser)1 => (Gal)2 (GalNAc)1 (GlcA)2 (Xyl)1 (Ser)1. UDP-D-glucuronate + G00158 <=> UDP + G00159 (R05931, EC 2.4.1.226). Catalysed by chondroitin polymerizing factor: 140482510; chondroitin sulfate synthase: chsy1 (140468850), 140492215.
3) (Gal)2 (GalNAc)1 (GlcA)2 (Xyl)1 (Ser)1 => (Gal)2 (GalNAc)2 (GlcA)2 (Xyl)1 (Ser)1. UDP-N-acetyl-D-galactosamine + G00159 <=> UDP + G00160 (R05932, EC 2.4.1.175). Catalysed by chondroitin polymerizing factor: 140482510; chondroitin sulfate synthase: chsy1, 140492215.

[Glycosaminoglycan biosynthesis, linkage tetrasaccharide (module M00057, partly present)]
1) [Protein]-L-serine => (Xyl)1 (Ser)1. UDP-D-xylose + [Protein]-L-serine <=> UDP + G00154 (R05925, EC 2.4.2.26). Catalysed by protein xylosyltransferase: 140463807, xylt1 (140464719).
2) (Xyl)1 (Ser)1 => (Gal)1 (Xyl)1 (Ser)1. UDP-D-galactose + G00154 <=> UDP + G00155 (R05926, EC 2.4.1.133). Catalysed by xylosylprotein 4-beta-galactosyltransferase: b4galt7 (140492268).
3) (Gal)1 (Xyl)1 (Ser)1 => (Gal)2 (Xyl)1 (Ser)1. Reaction R05927. No gene is listed for this step.
4) (Gal)2 (Xyl)1 (Ser)1 => (Gal)2 (GlcA)1 (Xyl)1 (Ser)1. UDP-D-glucuronate + G00156 <=> UDP + G00157 (R05928, EC 2.4.1.135). Catalysed by galactosylgalactosylxylosylprotein 3-beta-glucuronosyltransferase 3: b3gat3 (140457149).

[Further reactions]
* Chondroitin <=> Dermatan (R04104, EC 5.1.3.19). Catalysed by chondroitin-glucuronate 5-epimerase: dse (140460869), 140476886.

[Other genes on the map]
* chst11 (140457980): chondroitin 4-sulfotransferase 11 [K01017; EC 2.8.2.5]
* 140484575: chondroitin 6-sulfotransferase 3 [K01020; EC 2.8.2.17]
* usta (140483237): dermatan/chondrotin sulfate uronyl 2-O-sulfotransferase UST [K03193; EC 2.8.2.-]
* 140464436: chondroitin 4-sulfotransferase 12 [K04742; EC 2.8.2.5]
* chst7 (140481177): chondroitin 6-sulfotransferase 7 [K04743; EC 2.8.2.17]
* chst14 (140476865): dermatan 4-sulfotransferase 1 [K08105; EC 2.8.2.35]
* chst15a (140463497): N-acetylgalactosamine 4-sulfate 6-O-sulfotransferase [K08106; EC 2.8.2.33]

[Modules complete in this genome]
* Glycosaminoglycan biosynthesis, chondroitin sulfate backbone (M00058)
